GDP-L-fucose biosynthesis II (from L-fucose)

Organism: Sphagnum fallax
Source: SfallaxCyc enzyme list, placed on PMN pathways by enzyme name (computationally predicted pathway/genome database)

Reactions in order:
1. L-fucopyranose + ATP => β-L-fucose 1-phosphate + ADP + H+ (EC 2.7.1.52; FUCOKINASE-RXN)
   enzyme: L-fucokinase, encoded by Sphfalx08G040300
2. H+ + β-L-fucose 1-phosphate + GTP => GDP-β-L-fucose + diphosphate (EC 2.7.7.30; 2.7.7.30-RXN)
   enzyme: GDP-L-fucose pyrophosphorylase, encoded by Sphfalx08G040300, Sphfalx11G116500

Genes (2): Sphfalx08G040300, Sphfalx11G116500

Identifier: PWY-6
Synonyms: GDP-L-fucose biosynthesis (salvage pathway)
Pathway class: GDP-sugar Biosynthesis
Evidence in the reference record: author statement, experimental
References: PMID 5704313

Summary (from the reference record of this pathway):
General Information: L-Fucose is an important monosaccharide found in a diverse array of organisms. It is a carbohydrate component of bacterial lipopolysaccharides, mammalian and plant glycoproteins (such as the human antigenic glycoproteins or glycolipids of erythrocyte membranes) and various plant cell wall polysaccharides. It is found in xyloglucans and rhamnogalacturonans I and II. Fucosylation is performed by fucosyltransferases which require the activated form GDP-L-fucose (GDP-Fuc) as the donor substrate. The formation of UDP-Fuc occurs via two routes: a) a salvage pathway leading to the formation of UDP-Fuc from free L-fucose (this pathway), and b) a de novo synthesis route from GDP-D-mannose (GDP-L-fucose biosynthesis I (from GDP-D-mannose)). In plants, biosynthesis of GDP-L-fucose is thought to occur mainly through de novo synthesis. The primary role of the sugar salvage pathways is presumed to be in the recycling of sugars derived from the turnover of macromolecules such as polysaccharides, galactolipids and proteoglycans, which have sugar components. Although the presence of GDP-L-fucose pyrophosphorylase activity in sycamore cell cultures and corn roots has been suggested [PMID 5704313, 646802] no enzyme of this pathway have yet been described in plants.
